MapMan bin: Amino acid metabolism > degradation > gamma-aminobutyrate (GABA) > gamma-hydroxybutyrate formation
Species: Arabidopsis thaliana
Database: MapMan bin assignment (Mercator4 X4, Ensembl Plants 39)
Identifier: 4.2.2.3
Parent bin: Amino acid metabolism > degradation > gamma-aminobutyrate (GABA)
Child terms with annotated genes: Amino acid metabolism > degradation > gamma-aminobutyrate (GABA) > gamma-hydroxybutyrate formation > bifunctional gamma-hydroxybutyrate dehydrogenase and glyoxylate reductase (2)

Amino acid metabolism > degradation > gamma-aminobutyrate (GABA) > gamma-hydroxybutyrate formation > bifunctional gamma-hydroxybutyrate dehydrogenase and glyoxylate reductase (2):
- GLYR1 (glyoxylate reductase 1)
- GLYR2 (glyoxylate reductase 2)
